Pathway: Pentose phosphate pathway - Pseudomonas donghuensis
KEGG pathway pdw00030
Organism: Pseudomonas donghuensis (Prokaryotes > Bacteria > other Gammaproteobacteria > Pseudomonas)
Derived from the reference map by orthology, which does not show that the pathway is active here.
Class: Metabolism > Carbohydrate metabolism

The pentose phosphate pathway is a process of glucose turnover that produces NADPH as reducing equivalents and pentoses as essential parts of nucleotides. There are two different phases in the pathway. One is irreversible oxidative phase in which glucose-6P is converted to ribulose-5P by oxidative decarboxylation, and NADPH is generated. The other is reversible non-oxidative phase in which phosphorylated sugars are interconverted to generate xylulose-5P, ribulose-5P, and ribose-5P. Phosphoribosyl pyrophosphate (PRPP) formed from ribose-5P is an activated compound used in the biosynthesis of histidine and purine/pyrimidine nucleotides. This pathway map also shows the Entner-Doudoroff pathway where 6-P-gluconate is dehydrated and then cleaved into pyruvate and glyceraldehyde-3P.

## Pentose phosphate pathway (Pentose phosphate cycle) (module M00004, complete in this genome)
1. beta-D-Glucose 6-phosphate => D-Glucono-1,5-lactone 6-phosphate. beta-D-Glucose 6-phosphate + NADP+ <=> D-Glucono-1,5-lactone 6-phosphate + NADPH + H+ (R02736, EC 1.1.1.363, 1.1.1.49). Catalysed by glucose-6-phosphate 1-dehydrogenase: BV82_2242, zwf (BV82_0394), BV82_2111. Alternatively: beta-D-Glucose 6-phosphate + NAD+ <=> D-Glucono-1,5-lactone 6-phosphate + NADH + H+ (R10907, EC 1.1.1.363). Catalysed by glucose-6-phosphate 1-dehydrogenase: BV82_2242, zwf, BV82_2111.
2. D-Glucono-1,5-lactone 6-phosphate => 6-Phospho-D-gluconate. D-Glucono-1,5-lactone 6-phosphate + H2O <=> 6-Phospho-D-gluconate (R02035, EC 3.1.1.31). Catalysed by 6-phosphogluconolactonase: pgl (BV82_0395).
3. 6-Phospho-D-gluconate => D-Ribulose 5-phosphate. 6-Phospho-D-gluconate + NADP+ <=> D-Ribulose 5-phosphate + CO2 + NADPH + H+ (R01528, EC 1.1.1.44). Catalysed by 6-phosphogluconate dehydrogenase: gnd (BV82_2112). Alternatively: 6-Phospho-D-gluconate + NAD+ <=> D-Ribulose 5-phosphate + CO2 + NADH + H+ (R10221, EC 1.1.1.343). Catalysed by 6-phosphogluconate dehydrogenase: gnd.
4. D-Ribulose 5-phosphate <=> D-Xylulose 5-phosphate (R01529, EC 5.1.3.1). Catalysed by ribulose-phosphate 3-epimerase: rpe (BV82_5038), rpe (BV82_1923).
5. From the product of step 3: D-Ribulose 5-phosphate <=> D-Ribose 5-phosphate. D-Ribose 5-phosphate <=> D-Ribulose 5-phosphate (R01056, EC 5.3.1.6). Catalysed by ribose 5-phosphate isomerase A: rpiA (BV82_2484).
6. D-Ribose 5-phosphate + D-Xylulose 5-phosphate <=> Sedoheptulose 7-phosphate + D-Glyceraldehyde 3-phosphate. Sedoheptulose 7-phosphate + D-Glyceraldehyde 3-phosphate <=> D-Ribose 5-phosphate + D-Xylulose 5-phosphate (R01641, EC 2.2.1.1). Catalysed by transketolase: tkt (BV82_2702).
7. Sedoheptulose 7-phosphate + D-Glyceraldehyde 3-phosphate <=> D-Erythrose 4-phosphate + D-Fructose 6-phosphate (R08575, EC 2.2.1.2). Catalysed by transaldolase: tal (BV82_3877).
8. D-Erythrose 4-phosphate + D-Xylulose 5-phosphate <=> D-Fructose 6-phosphate + D-Glyceraldehyde 3-phosphate. D-Fructose 6-phosphate + D-Glyceraldehyde 3-phosphate <=> D-Erythrose 4-phosphate + D-Xylulose 5-phosphate (R01067, EC 2.2.1.1). Catalysed by transketolase: tkt.
9. D-Fructose 6-phosphate <=> alpha-D-Glucose 6-phosphate. alpha-D-Glucose 6-phosphate <=> D-Fructose 6-phosphate (R13199, EC 5.3.1.9). Catalysed by glucose-6-phosphate isomerase: pgi (BV82_4837).
10. alpha-D-Glucose 6-phosphate <=> beta-D-Glucose 6-phosphate (R02739, EC 5.3.1.9). Catalysed by glucose-6-phosphate isomerase: pgi.

## Entner-Doudoroff pathway, glucose-6P => glyceraldehyde-3P + pyruvate (module M00008, complete in this genome)
1. beta-D-Glucose 6-phosphate => D-Glucono-1,5-lactone 6-phosphate. Reaction R02736 (BV82_2242, zwf, BV82_2111), as in step 1 of module M00004.
2. D-Glucono-1,5-lactone 6-phosphate => 6-Phospho-D-gluconate. Reaction R02035 (pgl), as in step 2 of module M00004.
3. 6-Phospho-D-gluconate => 2-Dehydro-3-deoxy-6-phospho-D-gluconate. 6-Phospho-D-gluconate <=> 2-Dehydro-3-deoxy-6-phospho-D-gluconate + H2O (R02036, EC 4.2.1.12). Catalysed by phosphogluconate dehydratase: BV82_0383.
4. 2-Dehydro-3-deoxy-6-phospho-D-gluconate <=> D-Glyceraldehyde 3-phosphate + Pyruvate (R05605, EC 4.1.2.14). Catalysed by 2-dehydro-3-deoxyphosphogluconate aldolase / (4S)-4-hydroxy-2-oxoglutarate aldolase: BV82_0396.

## Further reactions
  D-Fructose 1,6-bisphosphate <=> D-Glyceraldehyde 3-phosphate. D-Fructose 1,6-bisphosphate <=> Glycerone phosphate + D-Glyceraldehyde 3-phosphate (R01068, EC 4.1.2.13). Catalysed by fructose-bisphosphate aldolase, class II: fba (BV82_2707).
  D-Ribose 5-phosphate <=> 5-Phospho-alpha-D-ribose 1-diphosphate. ATP + D-Ribose 5-phosphate <=> AMP + 5-Phospho-alpha-D-ribose 1-diphosphate (R01049, EC 2.7.6.1). Catalysed by ribose-phosphate pyrophosphokinase: BV82_0107.
  D-Glyceraldehyde 3-phosphate => 3-Phospho-D-glycerate. D-Glyceraldehyde 3-phosphate + NADP+ + H2O <=> 3-Phospho-D-glycerate + NADPH + H+ (R01058, EC 1.2.1.9). Catalysed by glyceraldehyde-3-phosphate dehydrogenase (NADP+): BV82_5081.
  D-Fructose 1,6-bisphosphate => D-Fructose 6-phosphate. D-Fructose 1,6-bisphosphate + H2O <=> D-Fructose 6-phosphate + Orthophosphate (R00762, EC 3.1.3.11). Catalysed by fructose-1,6-bisphosphatase I: BV82_2624.
  alpha-D-Glucose 6-phosphate <=> beta-D-Fructose 6-phosphate (R02740, EC 5.3.1.9). Catalysed by glucose-6-phosphate isomerase: pgi.
  D-Gluconic acid => 6-Phospho-D-gluconate. ATP + D-Gluconic acid <=> ADP + 6-Phospho-D-gluconate (R01737, EC 2.7.1.12). Catalysed by gluconokinase: BV82_5071.
  D-Gluconic acid <=> 2-Keto-D-gluconic acid. D-Gluconic acid + NADP+ <=> 2-Keto-D-gluconic acid + NADPH + H+ (R01739, EC 1.1.1.215). Catalysed by glyoxylate/hydroxypyruvate/2-ketogluconate reductase: BV82_4725.
  D-Glycerate => 2-Phospho-D-glycerate. D-Glycerate + ATP <=> 2-Phospho-D-glycerate + ADP (R08572, EC 2.7.1.165). Catalysed by glycerate 2-kinase: BV82_0948.
  D-Ribose <=> D-Ribose 5-phosphate. ATP + D-Ribose <=> ADP + D-Ribose 5-phosphate (R01051, EC 2.7.1.15). Catalysed by ribokinase: rbsK (BV82_3715).
  alpha-D-Ribose 1-phosphate <=> D-Ribose 5-phosphate (R01057, EC 5.4.2.2). Catalysed by phosphoglucomutase: BV82_5030; phosphomannomutase / phosphoglucomutase: BV82_2172.
  2-Amino-2-deoxy-D-gluconate => 2-Dehydro-3-deoxy-D-gluconate. 2-Amino-2-deoxy-D-gluconate <=> 2-Dehydro-3-deoxy-D-gluconate + Ammonia (R01544, EC 4.3.1.9). Catalysed by glucosaminate ammonia-lyase: trxB (BV82_0171).
  Deoxyribose <=> 2-Deoxy-D-ribose 5-phosphate. 2-Deoxy-D-ribose 5-phosphate + ADP <=> Deoxyribose + ATP (R02750, EC 2.7.1.15). Catalysed by ribokinase: rbsK.
  D-Glucose => D-Glucono-1,5-lactone. D-Glucose + Ubiquinone <=> D-Glucono-1,5-lactone + Ubiquinol (R06620, EC 1.1.5.2). Catalysed by quinoprotein glucose dehydrogenase: BV82_4458.
  D-Ribose 1,5-bisphosphate => 5-Phospho-alpha-D-ribose 1-diphosphate. D-Ribose 1,5-bisphosphate + ATP <=> 5-Phospho-alpha-D-ribose 1-diphosphate + ADP (R06836, EC 2.7.4.23). Catalysed by ribose 1,5-bisphosphokinase: phnN (BV82_0826).

## Modules complete in this genome
  Pentose phosphate pathway (Pentose phosphate cycle) (M00004)
  PRPP biosynthesis, ribose-5P => PRPP (M00005)
  Pentose phosphate pathway, oxidative phase, glucose-6P => ribulose-5P (M00006)
  Pentose phosphate pathway, non-oxidative phase, fructose-6P => ribose-5P (M00007)
  Entner-Doudoroff pathway, glucose-6P => glyceraldehyde-3P + pyruvate (M00008)
